Glycine biosynthesis in Epilithonimonas hominis

Class: Amino-acid biosynthesis. Proteins placed by automatic annotation (unreviewed entries).

Sub-pathway: glycine from L-serine
Step 1 of 1: glycine hydroxymethyltransferase (EC 2.1.2.1). Genes: glyA (SAMN05421793_10641, A0A1H6IDX4)
  (6R)-5,10-methylene-5,6,7,8-tetrahydrofolate + glycine + H2O = (6S)-5,6,7,8-tetrahydrofolate + L-serine [RHEA:15481]
